# RNA degradation - Candidatus Dehalogenimonas loeffleri
KEGG pathway dlf03018
Organism: Candidatus Dehalogenimonas loeffleri (Prokaryotes > Bacteria > Chloroflexota > Dehalogenimonas)
Projected from a reference pathway through KEGG orthologs, so not all of it need apply to this organism.
Only part of this genome's gene assignments is listed here.
Class: Genetic Information Processing > Folding, sorting and degradation

The correct processing, quality control and turnover of cellular RNA molecules are critical to many aspects in the expression of genetic information. In eukaryotes, two major pathways of mRNA decay exist and both pathways are initiated by poly(A) shortening of the mRNA. In the 5' to 3' pathway, this is followed by decapping which then permits the 5' to 3' exonucleolytic degradation of transcripts. In the 3' to 5' pathway, the exosome, a large multisubunit complex, plays a key role. The exosome exists in archaeal cells, too. In bacteria, endoribonuclease E, a key enzyme involved in RNA decay and processing, organizes a protein complex called degradosome. RNase E or R interacts with the phosphate-dependent exoribonuclease polynucleotide phosphorylase, DEAD-box helicases, and additional factors in the RNA-degrading complex.

## Genes
V8247_07345: polyribonucleotide nucleotidyltransferase [K00962; EC 2.7.7.8]
eno (V8247_00165): enolase 1/2/3 [K01689; EC 4.2.1.11]
rho (V8247_02990): transcription termination factor Rho [K03628]
dnaK (V8247_04935): molecular chaperone DnaK [K04043]
groL (V8247_03130): chaperonin GroEL [K04077; EC 5.6.1.7]
rny (V8247_03485): ribonucrease Y [K18682; EC 3.1.-.-]
